A KEGG organism pathway
Organism: Gluconobacter thailandicus (Prokaryotes > Bacteria > Alphaproteobacteria > Gluconobacter)
Genes are placed on KEGG's reference pathway by orthology. The organism may not use every step.

## Reactions
- trans-Cinnamate => cis-3-(3-Carboxyethenyl)-3,5-cyclohexadiene-1,2-diol. trans-Cinnamate + Oxygen + NADH + H+ <=> cis-3-(3-Carboxyethenyl)-3,5-cyclohexadiene-1,2-diol + NAD+ (R06783, EC 1.14.12.19). Catalysed by 3-phenylpropionate/trans-cinnamate dioxygenase ferredoxin reductase component: FXF46_11600.
- Phenylpropanoate => cis-3-(Carboxy-ethyl)-3,5-cyclo-hexadiene-1,2-diol. Phenylpropanoate + Oxygen + NADH + H+ <=> cis-3-(Carboxy-ethyl)-3,5-cyclo-hexadiene-1,2-diol + NAD+ (R06782, EC 1.14.12.19). Catalysed by 3-phenylpropionate/trans-cinnamate dioxygenase ferredoxin reductase component: FXF46_11600.
- Phenylpyruvate <=> L-Phenylalanine. L-Phenylalanine + 2-Oxoglutarate <=> Phenylpyruvate + L-Glutamate (R00694, EC 2.6.1.1, 2.6.1.9). Catalysed by aspartate aminotransferase: FXF46_00355, FXF46_00360; histidinol-phosphate aminotransferase: FXF46_08875, FXF46_13805.
- D-Phenylalanine => Phenylpyruvate. D-Phenylalanine + H2O + Quinone <=> Phenylpyruvate + Ammonia + Hydroquinone (R01374, EC 1.4.5.1). Catalysed by D-amino-acid dehydrogenase: FXF46_07325, FXF46_12700.
- L-Phenylalanine => Phenethylamine. L-Phenylalanine <=> Phenethylamine + CO2 (R00699, EC 4.1.1.28). Catalysed by aromatic-L-amino-acid/L-tryptophan decarboxylase: ubiquinol.

## Other genes on the map
- FXF46_15205: cytochrome

This pathway is Phenylalanine metabolism - Gluconobacter thailandicus.
KEGG pathway gti00360
Class: Metabolism > Amino acid metabolism
